A KEGG organism pathway
Organism: Erysipelothrix rhusiopathiae Fujisawa (Prokaryotes > Bacteria > other Bacillota > Erysipelothrix)
Genes are placed on KEGG's reference pathway by orthology. The organism may not use every step.

Reaction sequence 1
1. D-Fructose 6-phosphate => D-Glucosamine 6-phosphate. L-Glutamine + D-Fructose 6-phosphate <=> L-Glutamate + D-Glucosamine 6-phosphate (R00768, EC 2.6.1.16). Catalysed by glutamine---fructose-6-phosphate transaminase (isomerizing): glmS (ERH_0460).
2. D-Glucosamine 6-phosphate <=> alpha-D-Glucosamine 1-phosphate. alpha-D-Glucosamine 1-phosphate <=> D-Glucosamine 6-phosphate (R02060, EC 5.4.2.10). Catalysed by phosphoglucosamine mutase: glmM (ERH_0117).
3. alpha-D-Glucosamine 1-phosphate => N-Acetyl-alpha-D-glucosamine 1-phosphate. Acetyl-CoA + alpha-D-Glucosamine 1-phosphate <=> CoA + N-Acetyl-alpha-D-glucosamine 1-phosphate (R05332, EC 2.3.1.157). Catalysed by bifunctional UDP-N-acetylglucosamine pyrophosphorylase / glucosamine-1-phosphate N-acetyltransferase: glmU (ERH_1658).
4. N-Acetyl-alpha-D-glucosamine 1-phosphate => UDP-N-acetyl-alpha-D-glucosamine. UTP + N-Acetyl-alpha-D-glucosamine 1-phosphate <=> Diphosphate + UDP-N-acetyl-alpha-D-glucosamine (R00416, EC 2.7.7.23). Catalysed by bifunctional UDP-N-acetylglucosamine pyrophosphorylase / glucosamine-1-phosphate N-acetyltransferase: glmU.
5. UDP-N-acetyl-alpha-D-glucosamine => UDP-N-acetyl-3-(1-carboxyvinyl)-D-glucosamine. Phosphoenolpyruvate + UDP-N-acetyl-alpha-D-glucosamine <=> UDP-N-acetyl-3-(1-carboxyvinyl)-D-glucosamine + Orthophosphate (R00660, EC 2.5.1.7). Catalysed by UDP-N-acetylglucosamine 1-carboxyvinyltransferase: murA (ERH_1626).
6. UDP-N-acetyl-3-(1-carboxyvinyl)-D-glucosamine => UDP-N-acetylmuramate. UDP-N-acetylmuramate + NAD+ <=> UDP-N-acetyl-3-(1-carboxyvinyl)-D-glucosamine + NADH + H+ (R03191, EC 1.3.1.98). Catalysed by UDP-N-acetylmuramate dehydrogenase: murB (ERH_0523). Alternatively: UDP-N-acetylmuramate + NADP+ <=> UDP-N-acetyl-3-(1-carboxyvinyl)-D-glucosamine + NADPH + H+ (R03192, EC 1.3.1.98). Catalysed by UDP-N-acetylmuramate dehydrogenase: murB.

Reaction sequence 2 (genes listed for only part of it)
1. alpha-D-Glucose => alpha-D-Glucose 6-phosphate. ATP + alpha-D-Glucose <=> ADP + alpha-D-Glucose 6-phosphate (R01786, EC 2.7.1.2). Catalysed by glucokinase: glk.1 (ERH_0239), glk.2 (ERH_1009).
2. alpha-D-Glucose 6-phosphate <=> D-Glucose 1-phosphate. D-Glucose 1-phosphate <=> alpha-D-Glucose 6-phosphate (R00959, EC 5.4.2.2). Catalysed by phosphoglucomutase: ERH_1579.
3. D-Glucose 1-phosphate <=> UDP-glucose. Reaction R00289. No gene is listed for this step.

Further reactions
  1,6-Anhydro-N-acetyl-beta-muramate => N-Acetylmuramic acid 6-phosphate. ATP + 1,6-Anhydro-N-acetyl-beta-muramate + H2O <=> ADP + N-Acetylmuramic acid 6-phosphate (R12755, EC 2.7.1.170). Catalysed by anhydro-N-acetylmuramic acid kinase: anmK (ERH_0854).
  D-Fructose 6-phosphate <=> D-Mannose 6-phosphate. D-Mannose 6-phosphate <=> D-Fructose 6-phosphate (R00772, EC 5.3.1.8). Catalysed by mannose-6-phosphate isomerase: manA (ERH_0240).
  alpha-D-Galactose => alpha-D-Galactose 1-phosphate. ATP + alpha-D-Galactose <=> ADP + alpha-D-Galactose 1-phosphate (R01092, EC 2.7.1.6). Catalysed by galactokinase: galK (ERH_1082).
  UDP-glucose <=> UDP-alpha-D-galactose (R00291, EC 5.1.3.2). Catalysed by UDP-glucose 4-epimerase: galE (ERH_1365).
  D-Glucosamine 6-phosphate => D-Fructose 6-phosphate. D-Glucosamine 6-phosphate + H2O <=> D-Fructose 6-phosphate + Ammonia (R00765, EC 3.5.99.6). Catalysed by glucosamine-6-phosphate deaminase: nagB (ERH_1206).
  N-Acetyl-D-mannosamine 6-phosphate <=> N-Acetyl-D-glucosamine 6-phosphate. N-Acetyl-D-glucosamine 6-phosphate <=> N-Acetyl-D-mannosamine 6-phosphate (R02087, EC 5.1.3.9). Catalysed by N-acylglucosamine-6-phosphate 2-epimerase: nanE.1 (ERH_0254), nanE.2 (ERH_1243).
  N-Acetyl-D-glucosamine 6-phosphate => D-Glucosamine 6-phosphate. N-Acetyl-D-glucosamine 6-phosphate + H2O <=> D-Glucosamine 6-phosphate + Acetate (R02059, EC 3.5.1.25). Catalysed by N-acetylglucosamine-6-phosphate deacetylase: nagA (ERH_1205).
  N-Acetyl-D-glucosamine => N-Acetyl-D-glucosamine 6-phosphate. Protein N(pi)-phospho-L-histidine + N-Acetyl-D-glucosamine <=> Protein histidine + N-Acetyl-D-glucosamine 6-phosphate (R05199, EC 2.7.1.193). Catalysed by sugar PTS system EIIA component: crr (ERH_0256), ERH_0680; N-acetylglucosamine PTS system EIICBA or EIICB component: ERH_1399.
  Chitobiose => N-Acetyl-D-glucosamine. Chitobiose + H2O <=> 2 N-Acetyl-D-glucosamine (R00022, EC 3.2.1.52). Catalysed by hexosaminidase: ERH_0223, ERH_0224, ERH_0737.
  N-Acetylmuramic acid 6-phosphate <=> N-Acetyl-D-glucosamine 6-phosphate. (R)-Lactate + N-Acetyl-D-glucosamine 6-phosphate <=> N-Acetylmuramic acid 6-phosphate + H2O (R08555, EC 4.2.1.126). Catalysed by N-acetylmuramic acid 6-phosphate etherase: murQ (ERH_0853).
  N-Acetylmuramate => N-Acetylmuramic acid 6-phosphate. N-Acetylmuramate + Protein N(pi)-phospho-L-histidine <=> N-Acetylmuramic acid 6-phosphate + Protein histidine (R08559, EC 2.7.1.192). Catalysed by sugar PTS system EIIA component: crr, ERH_0680.
  alpha-D-Glucose 6-phosphate <=> beta-D-Fructose 6-phosphate (R02740, EC 5.3.1.9). Catalysed by glucose-6-phosphate isomerase: pgi (ERH_0099).
  alpha-D-Glucose 6-phosphate <=> D-Fructose 6-phosphate (R13199, EC 5.3.1.9). Catalysed by glucose-6-phosphate isomerase: pgi.
  D-Glucose => alpha-D-Glucose 6-phosphate. Protein N(pi)-phospho-L-histidine + D-Glucose <=> Protein histidine + alpha-D-Glucose 6-phosphate (R02738, EC 2.7.1.199). Catalysed by sugar PTS system EIIA component: crr, ERH_0680; glucose PTS system EIICB or EIICBA component: ptsG.3 (ERH_0255); maltose/glucose PTS system EIICB component: ptsG.1 (ERH_0020); glucose PTS system EIICBA or EIICB component: ptsG.2 (ERH_0222).
  N-Acetyl-D-galactosamine => N-Acetyl-D-galactosamine 6-phosphate. N-Acetyl-D-galactosamine + Protein N(pi)-phospho-L-histidine <=> N-Acetyl-D-galactosamine 6-phosphate + Protein histidine (R08366, EC 2.7.1.-). Catalysed by N-acetylgalactosamine PTS system EIIA component: ERH_0286, ERH_1208; N-acetylgalactosamine PTS system EIIB component: ERH_0284, ERH_1221; N-acetylgalactosamine PTS system EIIC component: ERH_0283, ERH_1220; N-acetylgalactosamine PTS system EIID component: ERH_0282, ERH_1219.
  D-Galactosamine => D-Galactosamine 6-phosphate. D-Galactosamine + Protein N(pi)-phospho-L-histidine <=> D-Galactosamine 6-phosphate + Protein histidine (R08367, EC 2.7.1.-). Catalysed by N-acetylgalactosamine PTS system EIIA component: ERH_0286, ERH_1208.

Compounds on the reference map, across all species
UDP-glucose; D-Glucose; UDP-N-acetyl-alpha-D-glucosamine; UDP-alpha-D-galactose; D-Fructose 6-phosphate; D-Fructose; GDP-mannose; D-Glucose 1-phosphate; CMP-N-acetylneuraminate; N-Acetyl-D-glucosamine; D-Mannose; UDP-glucuronate; D-Xylose; UDP-D-xylose; D-Glucuronate; UDP-N-acetyl-D-galactosamine; D-Arabinose; L-Arabinose; alpha-D-Glucose; N-Acetylneuraminate; D-Mannose 6-phosphate; GDP-L-fucose; D-Glucosamine; D-Galacturonate; D-Glucosamine 6-phosphate; N-Acetyl-D-glucosamine 6-phosphate; GDP-glucose; alpha-D-Galactose 1-phosphate; Chitin; ADP-glucose; CDP-glucose; UDP-D-galacturonate; D-Mannose 1-phosphate; N-Acetyl-D-mannosamine; alpha-D-Glucose 6-phosphate; Pectin; Chitosan; UDP-L-arabinose; GDP-D-mannuronate; alpha-D-Galactose; Ferricytochrome b5; Ferrocytochrome b5; L-Fucose; UDP-N-acetylmuramate; N-Acetyl-D-galactosamine; UDP-N-acetyl-D-mannosamine; CDP-4-dehydro-6-deoxy-D-glucose; GDP-4-dehydro-6-deoxy-D-mannose; UDP-apiose; Chitobiose; CDP-abequose; UDP-L-rhamnose; GDP-L-galactose; 1,4-beta-D-Xylan; Arabinan; N-Acetylmuramate; GDP-6-deoxy-D-talose; L-Fucose 1-phosphate; GDP-6-deoxy-D-mannose; N-Glycoloyl-neuraminate; CDP-3,6-dideoxy-D-glucose; CDP-3,6-dideoxy-D-mannose; CMP-N-glycoloylneuraminate; UDP-alpha-D-galactofuranose; beta-L-Arabinose 1-phosphate; 1-Phospho-alpha-D-galacturonate; UDP-4-dehydro-6-deoxy-D-glucose; N-Acetyl-D-mannosamine 6-phosphate; CDP-4-dehydro-3,6-dideoxy-D-glucose; N-Acetyl-alpha-D-glucosamine 1-phosphate; UDP-N-acetyl-2-amino-2-deoxy-D-glucuronate; UDP-2-acetamido-4-dehydro-2,6-dideoxyglucose; UDP-2-acetamido-4-amino-2,4,6-trideoxy-alpha-D-glucose; UDP-N-acetyl-3-(1-carboxyvinyl)-D-glucosamine; D-Glucuronate 1-phosphate; D-Glucosaminide; alpha-D-Glucosamine 1-phosphate; UDP-N-acetyl-D-mannosaminouronate; N-Acetylneuraminate 9-phosphate; D-Galactosamine 6-phosphate; UDP-6-sulfoquinovose; UDP-N-acetyl-D-galactosaminuronic acid; GDP-L-gulose; UDP-L-Ara4N; UDP-L-Ara4FN; UDP-L-Ara4O; Undecaprenyl phosphate alpha-L-Ara4FN; Undecaprenyl phosphate alpha-L-Ara4N; alpha-D-Arabinopyranose 1-phosphate; N-Acetylmuramic acid 6-phosphate; GDP-D-arabinopyranose; CDP-4-dehydro-3,6-dideoxy-D-glucose epimer; CDP-ascarylose; UDP-4-keto-rhamnose; N-Acetyl-alpha-D-galactosamine 1-phosphate; UDP-L-arabinofuranose; UDP-2,3-diacetamido-2,3-dideoxy-alpha-D-glucuronate; UDP-2,3-diacetamido-2,3-dideoxy-alpha-D-mannuronate; 1,6-Anhydro-N-acetyl-beta-muramate; UDP-2-acetamido-2,6-dideoxy-beta-L-arabino-hexos-4-ulose; UDP-4-amino-4,6-dideoxy-N-acetyl-beta-L-altrosamine; UDP-2,4-bis(acetamido)-2,4,6-trideoxy-beta-L-altropyranose; 2,4-Bis(acetamido)-2,4,6-trideoxy-beta-L-altropyranose; Pseudaminic acid; CMP-pseudaminic acid; UDP-N,N'-diacetylbacillosamine; UDP-2-acetamido-3-amino-2,3-dideoxy-alpha-D-glucuronate; UDP-2-acetamido-2-deoxy-alpha-D-ribo-hex-3-uluronate; N,N'-Diacetyllegionaminate; CMP-N,N'-diacetyllegionaminate; 2,4-Diacetamido-2,4,6-trideoxy-D-mannopyranose; GDP-4-amino-4,6-dideoxy-alpha-D-mannose; GDP-4-acetamido-4,6-dideoxy-alpha-D-mannose; 3-Deoxy-D-glycero-D-galacto-non-2-ulopyranosonate; N-Acetylmuramic acid alpha-1-phosphate; 3-Deoxy-D-glycero-D-galacto-non-2-ulopyranosonate 9-phosphate; CMP-3-deoxy-D-glycero-D-galacto-non-2-ulopyranosonate; alpha-D-Galactosamine 1-phosphate

This pathway is Amino sugar and nucleotide sugar metabolism - Erysipelothrix rhusiopathiae Fujisawa.
KEGG pathway erh00520
Class: Metabolism > Carbohydrate metabolism

Modules complete in this genome
  UDP-GlcNAc biosynthesis, prokaryotes, Fru-6P => UDP-GlcNAc (M00909)
  UDP-MurNAc biosynthesis, Fru-6P => UDP-MurNAc (M00995)

Related pathways
  Glycolysis / Gluconeogenesis; Pentose and glucuronate interconversions; Fructose and mannose metabolism; Galactose metabolism; Ascorbate and aldarate metabolism; Starch and sucrose metabolism; Peptidoglycan biosynthesis
